Pyridoxal 5'-phosphate salvage in Streptomyces clavuligerus

Class: Cofactor metabolism. Proteins placed by automatic annotation (unreviewed entries).

Sub-pathway: pyridoxal 5'-phosphate from pyridoxine 5'-phosphate
Step 1 of 1: pyridoxal 5'-phosphate synthase (EC 1.4.3.5). Genes: pdxH (SCLAV_3412, E2Q064)
  pyridoxine 5'-phosphate + O2 = pyridoxal 5'-phosphate + H2O2 [RHEA:15149]
  pyridoxamine 5'-phosphate + O2 + H2O = pyridoxal 5'-phosphate + H2O2 + NH4(+) [RHEA:15817]
